Selenocompound metabolism - Amphibacillus xylanus
KEGG pathway axl00450
Organism: Amphibacillus xylanus (Prokaryotes > Bacteria > Bacilli > Amphibacillus)
The steps and any description are KEGG's general ones. This genome's genes are matched to them by orthology.
Class: Metabolism > Metabolism of other amino acids

Reactions:
* L-Selenocysteine => L-Alanine + Hydrogen selenide. L-Selenocysteine + Reduced acceptor <=> Hydrogen selenide + L-Alanine + Acceptor (R03599, EC 4.4.1.16). Catalysed by cysteine desulfurase / selenocysteine lyase: sufS (AXY_08120).
* L-Selenocysteine => L-Selenocystathionine. O-Phosphorylhomoserine + L-Selenocysteine <=> L-Selenocystathionine + Orthophosphate (R04944, EC 2.5.1.48). Catalysed by cystathionine gamma-synthase: AXY_19840.
* L-Selenocystathionine => Selenohomocysteine. L-Selenocystathionine + H2O <=> Selenohomocysteine + Ammonia + Pyruvate (R04941, EC 4.4.1.13). Catalysed by cysteine-S-conjugate beta-lyase: patB (AXY_08520).
* Selenohomocysteine => L-Selenomethionine. Selenohomocysteine + 5-Methyltetrahydropteroyltri-L-glutamate <=> L-Selenomethionine + Tetrahydropteroyltri-L-glutamate (R09365, EC 2.1.1.14). Catalysed by 5-methyltetrahydropteroyltriglutamate--homocysteine methyltransferase: metE (AXY_08310).
* L-Selenomethionine => Selenomethionyl-tRNA(Met). ATP + L-Selenomethionine + tRNA(Met) <=> AMP + Diphosphate + Selenomethionyl-tRNA(Met) (R04773, EC 6.1.1.10). Catalysed by methionyl-tRNA synthetase: metG (AXY_00400).
* L-Selenocysteine => L-Selenocystathionine. O-Succinyl-L-homoserine + L-Selenocysteine <=> L-Selenocystathionine + Succinate (R04946, EC 2.5.1.48). Catalysed by cystathionine gamma-synthase: AXY_19840.
* Selenite => Hydrogen selenide. Hydrogen selenide + 3 NADP+ + 3 H2O <=> Selenite + 3 NADPH + 5 H+ (R03596, EC 1.8.1.9). Catalysed by thioredoxin reductase (NADPH): trxB (AXY_06900).
* Methylselenic acid => Methaneselenol. 2 NADPH + 2 H+ + Methylselenic acid <=> 2 NADP+ + 2 H2O + Methaneselenol (R09372, EC 1.8.1.9). Catalysed by thioredoxin reductase (NADPH): trxB.
